One subsystem of Gut microbiome atlas model msp_0121, a genome-scale metabolic model of Oscillibacter sp. CAG:241 62 21 (metagenomic species pangenome msp_0121): 11 reactions.
The model file names no subsystems; reactions are grouped by the subsystem or pathway that their identifiers have in BiGG, VMH, KEGG or MetaCyc, so a group may be only a fragment of its pathway.

1. 4-Hydroxy-2-oxoglutarate glyoxylate-lyase, EC 4.1.3.16, 4.1.1.3, 4.1.2.14
   4-Hydroxy-2-oxoglutarate -> Pyruvate + Glyoxalate  (cytosol)

2. Glycolate:NADP+ oxidoreductase, EC 1.1.1.79, 1.1.1.26
   NADPH + Glyoxalate + H+ -> NADP + Glycolate  (cytosol)

3. (S)-2-Hydroxy-acid:oxygen 2-oxidoreductase, EC 1.1.3.15
   O2 + Glycolate -> H2O2 + Glyoxalate  (cytosol)

4. Formate:NAD+ oxidoreductase, EC 1.2.1.2
   NAD + Formate -> NADH + CO2  (cytosol)

5. glycine synthase, EC 2.1.2.10
   NAD + Glycine + Tetrahydrofolate <-> NADH + CO2 + NH3 + 5-10-Methylenetetrahydrofolate  (cytosol)

6. glycolaldehyde:NAD+ oxidoreductase, EC 1.2.1.21
   H2O + NAD + Glycolaldehyde -> NADH + 2 H+ + Glycolate  (cytosol)

7. (R)-Glycerate:NAD+ oxidoreductase, EC 1.1.1.60
   NADH + H+ + Tartronate semialdehyde -> NAD + Glycerate  (cytosol)

8. (R)-Glycerate:NADP+ oxidoreductase, EC 1.1.1.60
   NADPH + H+ + Tartronate semialdehyde -> NADP + Glycerate  (cytosol)

9. (R)-3-Hydroxybutanoyl-CoA:NADP+ oxidoreductase, EC 1.1.1.36
   NADPH + H+ + Acetoacetyl-CoA -> NADP + (R)-3-Hydroxybutanoyl-CoA  (cytosol)

10. D-Ribulose 1,5-bisphosphate carboxy-lyase (dimerizing), EC 4.1.1.39
   O2 + D-Ribulose 1,5-bisphosphate -> 2 H+ + 3-Phosphoglycerate + 2-Phosphoglycolate  (cytosol)

11. 2-Phosphoglycolate phosphohydrolase, EC 3.1.3.18
   H2O + 2-Phosphoglycolate -> Phosphate + H+ + Glycolate  (cytosol)

Subsystem: Glyoxylate and dicarboxylate metabolism